AMP biosynthesis via de novo pathway in Bacteroides helcogenes P 36-108

Class: Purine metabolism. Proteins placed by automatic annotation (unreviewed entries).

Sub-pathway: AMP from IMP
Step 1 of 2: adenylosuccinate synthase (EC 6.3.4.4). Genes: purA (Bache_3159, E6SR15)
  IMP + L-aspartate + GTP = N(6)-(1,2-dicarboxyethyl)-AMP + GDP + phosphate + 2 H(+) [RHEA:15753]
Step 2 of 2: adenylosuccinate lyase (EC 4.3.2.2). Genes: Bache_0152 (E6SSL0)
  (2S)-2-[5-amino-1-(5-phospho-beta-D-ribosyl)imidazole-4-carboxamido]succinate = 5-amino-1-(5-phospho-beta-D-ribosyl)imidazole-4-carboxamide + fumarate [RHEA:23920]
  N(6)-(1,2-dicarboxyethyl)-AMP = fumarate + AMP [RHEA:16853]
